Lysine degradation in Serratia plymuthica (strain AS9)
Subsystem of Path2Models BMID000000141163, a genome-scale metabolic model of Serratia plymuthica (strain AS9). It holds 9 reactions and 14 genes.
The model assigns no subsystems; reactions are grouped by the KEGG pathway of their KEGG reaction, so a group may be only a fragment of its pathway. Arrows are two-way because the pipeline did not curate directions.

1. (S)-3-Hydroxybutanoyl-CoA:NAD+ oxidoreductase (MNXR2899_i), EC 1.1.1.157, 1.1.1.211, 1.1.1.35
   H(+) + NADH(2-) + acetoacetyl-CoA(4-) ⇌ (S)-3-hydroxybutanoyl-CoA(4-) + NAD(+)  (intracellular)
   Genes: fadB [SerAS9_0217] or fadJ [SerAS9_3569] or SERAS9_RS08945 [SerAS9_1779] or SERAS9_RS15715 [SerAS9_3150]

2. (S)-3-Hydroxybutanoyl-CoA hydro-lyase (MNXR1863_i), EC 4.2.1.-, 4.2.1.116, 4.2.1.17, 4.2.1.55
   H2O + crotonoyl-CoA(4-) ⇌ (S)-3-hydroxybutanoyl-CoA(4-)  (intracellular)
   Genes: fadB [SerAS9_0217] or SERAS9_RS08925 [SerAS9_1775] or paaF [SerAS9_3148] or fadJ [SerAS9_3569]

3. Butanoyl-CoA:(acceptor) 2,3-oxidoreductase (MNXR410_i), EC 1.3.1.44, 1.3.8.1, 1.3.99.2
   H(+) + NADH(2-) + crotonoyl-CoA(4-) ⇌ butanoyl-CoA + NAD(+)  (intracellular)
   Genes: fadE [SerAS9_0874]

4. 2-Oxoadipate:lipoamde 2-oxidoreductase(decarboxylating and acceptor-succinylating) (MNXR48472_i), EC 1.2.4.2
   2 H(+) + 2-oxoadipate(2-) + Enzyme N6-(lipoyl)lysine ⇌ CO(2) + [Dihydrolipoyllysine-residue succinyltransferase] S-glutaryldihydrolipoyllysine  (intracellular)
   Genes: sucA [SerAS9_1239]

5. Glutaryl-CoA:dihydrolipoamide S-succinyltransferase (MNXR15077_i), EC 2.3.1.61
   dihydrolipoylprotein + glutaryl-CoA(5-) ⇌ CoA + [Dihydrolipoyllysine-residue succinyltransferase] S-glutaryldihydrolipoyllysine  (intracellular)
   Genes: odhB [SerAS9_1240]

6. N2-citryl-N6-acetyl-N6-hydroxy-L-lysine:N6-acetyl-N6-hydroxy-L-lysine ligase (AMP-forming) (MNXR61345_i), EC 6.3.2.39
   H(+) + diphosphate(3-) + AMP + aerobactin ⇌ N(6)-acetyl-N(6)-hydroxy-L-lysine zwitterion + ATP + N(2)-citryl-N(6)-acetyl-N(6)-hydroxylysine  (intracellular)
   Genes: iucC [SerAS9_0845]

7. citrate:N6-acetyl-N6-hydroxy-L-lysine ligase (AMP-forming) (MNXR61344_i), EC 6.3.2.38
   H(+) + diphosphate(3-) + AMP + N(2)-citryl-N(6)-acetyl-N(6)-hydroxylysine ⇌ citrate + N(6)-acetyl-N(6)-hydroxy-L-lysine zwitterion + ATP  (intracellular)
   Genes: SERAS9_RS04350 [SerAS9_0847]

8. Acetyl-CoA:N6-hydroxy-L-lysine 6-acetyltransferase (MNXR7738_i), EC 2.3.1.102
   CoA + N(6)-acetyl-N(6)-hydroxy-L-lysine zwitterion ⇌ acetyl-CoA(4-) + N(6)-hydroxy-L-lysine zwitterion  (intracellular)
   Genes: SERAS9_RS04345 [SerAS9_0846]

9. L-lysine,NADPH:oxygen oxidoreductase (6-hydroxylating) (MNXR6565_i), EC 1.14.13.59
   H2O + N(6)-hydroxy-L-lysine zwitterion + NADP(+) ⇌ dioxygen + NADPH + L-lysinium(1+)  (intracellular)
   Genes: SERAS9_RS04335 [SerAS9_0844] or SERAS9_RS12505 [SerAS9_2495]